# Nitrogen metabolism - Augochlora pura
KEGG pathway apur00910
Organism: Augochlora pura (Eukaryotes > Animals > Insects > Hymenoptera)
Genes are placed on KEGG's reference pathway by orthology. The organism may not use every step.
Only part of this genome's gene assignments is listed here.
Class: Metabolism > Energy metabolism

The biological process of the nitrogen cycle is a complex interplay among different microorganisms catalyzing different reactions, where nitrogen is found in various oxidation states ranging from +5 in nitrate to -3 in ammonia. The core nitrogen cycle involves four reduction pathways and two oxidation pathways. Nitrogen fixation is the process of reducing atmospheric molecular nitrogen to ammonia, a biologically useful reduced form incorporated into amino acids and other vital compounds. The ability of fixing atmospheric nitrogen by the nitrogenase enzyme complex is present in restricted prokaryotes (diazotrophs). The other reduction pathways are assimilatory nitrate reduction and dissimilatory nitrate reduction both for conversion to ammonia, and denitrification. Denitrification is a respiration in which nitrate or nitrite is reduced as a terminal electron acceptor under low oxygen or anoxic conditions, producing gaseous nitrogen compounds (N2, NO and N2O) to the atmosphere. The two oxidation pathways are nitrification and anaerobic ammonium oxidation (anammox). Nitrification is the oxidation of ammonia (NH3) with oxygen into nitrite followed by the oxidation of nitrite into nitrate. The first step is performed by ammonia-oxidizing microorganisms (e.g., Nitrosomonas and Nitrosococcus) and the second step by nitrite-oxidizing microorganisms (e.g., Nitrobacter). Anammox is a biochemical process of oxidizing ammonium (NH4+) into dinitrogen gas (N2) using nitrite as an electron acceptor. It occurs in the anammoxosome, a membrane bound compartment inside the cytoplasm, of anammox bacteria (e.g., Planctomycetes).

Reactions:
- Ammonia => L-Glutamine. ATP + L-Glutamate + Ammonia <=> ADP + Orthophosphate + L-Glutamine (R00253, EC 6.3.1.2). Catalysed by glutamine synthetase: Gs2 (144470759).
- L-Glutamate <=> Ammonia. L-Glutamate + NAD+ + H2O <=> 2-Oxoglutarate + Ammonia + NADH + H+ (R00243, EC 1.4.1.3). Catalysed by glutamate dehydrogenase (NAD(P)+): Gdh (144468497).
- L-Glutamate <=> Ammonia. L-Glutamate + NADP+ + H2O <=> 2-Oxoglutarate + Ammonia + NADPH + H+ (R00248, EC 1.4.1.3). Catalysed by glutamate dehydrogenase (NAD(P)+): Gdh.
- L-Glutamine => L-Glutamate. 2 L-Glutamate + NAD+ <=> L-Glutamine + 2-Oxoglutarate + NADH + H+ (R00093, EC 1.4.1.14). Catalysed by glutamate synthase (NADH): 144474160.
